Phenylalanine metabolism - Treponema phagedenis
KEGG pathway tphg00360
Organism: Treponema phagedenis (Prokaryotes > Bacteria > Spirochaetota > Treponema)
Projected from a reference pathway through KEGG orthologs, so not all of it need apply to this organism.
Class: Metabolism > Amino acid metabolism

[Reactions]
* (3S)-3-Hydroxyadipyl-CoA => 3-Oxoadipyl-CoA. (3S)-3-Hydroxyadipyl-CoA + NAD+ <=> 3-Oxoadipyl-CoA + NADH + H+ (R06941, EC 1.1.1.157). Catalysed by 3-hydroxybutyryl-CoA dehydrogenase: FUT81_12000.
* 2-Phenylacetamide => Phenylacetic acid. 2-Phenylacetamide + H2O <=> Phenylacetic acid + Ammonia (R02540, EC 3.5.1.4). Catalysed by amidase: FUT81_04195.
